MapMan bin: Enzyme classification > EC_2 transferases > EC_2.6 transferase transferring nitrogenous group
Species: Triticum aestivum
Database: MapMan bin assignment (PLAZA 5.0)
Identifier: 50.2.6
Parent bin: Enzyme classification > EC_2 transferases

Genes assigned to this bin (1):
- LOC123188854 (glutamate--glyoxylate aminotransferase 2)
